L-valine biosynthesis in Bacillus licheniformis DSM 13 = ATCC 14580

Class: Amino-acid biosynthesis. Proteins placed by automatic annotation (unreviewed entries).

Sub-pathway: L-valine from pyruvate
Step 1 of 4: acetolactate synthase (EC 2.2.1.6). Genes: ilvB (BL00608, Q65GI5), ilvH (BL00609, Q65GI6)
  2 pyruvate + H(+) = (2S)-2-acetolactate + CO2 [RHEA:25249]
Step 4 of 4: branched-chain-amino-acid transaminase (EC 2.6.1.42). Genes: ilvE (BL00607, Q65GI4)
  L-isoleucine + 2-oxoglutarate = (S)-3-methyl-2-oxopentanoate + L-glutamate [RHEA:24801]
  L-valine + 2-oxoglutarate = 3-methyl-2-oxobutanoate + L-glutamate [RHEA:24813]
  L-leucine + 2-oxoglutarate = 4-methyl-2-oxopentanoate + L-glutamate [RHEA:18321]
Step 4 of 4: branched-chain-amino-acid transaminase (EC 2.6.1.42). Genes: ywaA (BL03930, Q65DG7)
  L-valine + 2-oxoglutarate = 3-methyl-2-oxobutanoate + L-glutamate [RHEA:24813]
  L-leucine + 2-oxoglutarate = 4-methyl-2-oxopentanoate + L-glutamate [RHEA:18321]
  L-isoleucine + 2-oxoglutarate = (S)-3-methyl-2-oxopentanoate + L-glutamate [RHEA:24801]
